# Sv2a
Organism: Mus musculus (translated from human by orthology)
Evidence: text mining, prediction, high-throughput screens or automatic expansion of pathway diagrams; not curated as such by hand
Identifier: Q9JIS5
Protein name: Synaptic vesicle glycoprotein 2A

Text-mined or predicted regulation:
Irf3 (Interferon regulatory factor 3) induces transcription of Sv2a [ExTRI; PMID 21182093]
Srebf1 (Sterol regulatory element-binding protein 1) induces transcription of Sv2a [TFactS, DoRothEA confidence D; PMID 17452746]
Transcription factors without a cited paper, each regulates transcription of Sv2a: Fos [PAZAR, DoRothEA confidence D]